Organism: Waddlia chondrophila WSU 86-1044. Proteins placed by automatic annotation (unreviewed entries).

Sub-pathway: UMP from uridine
Step 1 of 1: uridine/cytidine kinase (EC 2.7.1.48). Genes: udk (wcw_0647, D6YV54)
  uridine + ATP = UMP + ADP + H(+) [RHEA:16825]
  cytidine + ATP = CMP + ADP + H(+) [RHEA:24674]

Pathway: UMP biosynthesis via salvage pathway (pyrimidine metabolism) in Waddlia chondrophila WSU 86-1044.
